Organism: Zobellella denitrificans. Proteins placed by automatic annotation (unreviewed entries).

Member: phosphogluconate dehydratase (EC 4.2.1.12). Genes: edd (AN401_00560, A0A291HKA9), edd (AN401_15810, A0A291HSM3)
  6-phospho-D-gluconate = 2-dehydro-3-deoxy-6-phospho-D-gluconate + H2O [RHEA:17277]

Pathway: Entner-Doudoroff pathway (carbohydrate metabolism) in Zobellella denitrificans.
